Lipopolysaccharide biosynthesis in Thiomicrospira cyclica ALM1

Class: Bacterial outer membrane biogenesis. Proteins placed by automatic annotation (unreviewed entries).

Member: 3-deoxy-8-phosphooctulonate synthase (EC 2.5.1.55). Genes: kdsA (Thicy_0710, F6DC96)
  D-arabinose 5-phosphate + phosphoenolpyruvate + H2O = 3-deoxy-alpha-D-manno-2-octulosonate-8-phosphate + phosphate [RHEA:14053]
Member: 3-deoxy-manno-octulosonate cytidylyltransferase (EC 2.7.7.38). Genes: kdsB (Thicy_1087, F6D8K3), kdsB (Thicy_0073, F6D918)
  3-deoxy-alpha-D-manno-oct-2-ulosonate + CTP = CMP-3-deoxy-beta-D-manno-octulosonate + diphosphate [RHEA:23448]
